Organism: Massilistercora timonensis Marseille-P3756, genome GCF_900312975.1 (Clostridia); 1 of 2 orthologous groups of one pathway present.

- AdhE, Succinate-semialdehyde dehydrogenase (COG1012; EC 1.2.1.16): C9996_RS04240 (WP_106788884.1, 459 aa)
Not found in this genome: PutA (COG0506)

Pathway or system: Proline degradation.
